67829.4 (emmamglass/ProbioticsAndWomensHealth): C5-Branched dibasic acid metabolism
Organism: Citrobacter murliniae
3 reactions and 6 genes.
The model file names no subsystems; reactions are grouped by the subsystem or pathway that their identifiers have in BiGG, VMH, KEGG or MetaCyc, so a group may be only a fragment of its pathway.
Gene identifiers with a prefix, such as cma:Cmaq_1221, appear to be sequence matches in KEGG and can belong to other species.

1. Itaconate--CoA ligase (ADP-forming), EC 6.2.1.5
   Itaconate + ATP + CoA <-> Itaconyl-CoA + ADP + Phosphate  (cytosol)
   Genes: cma:Cmaq_1221 or cwe:CO701_15215 or cwe:CO701_15220

2. L-threo-3-Methylaspartate carboxy-aminomethylmutase, EC 5.4.99.1
   L-threo-3-Methylaspartate <-> L-Glutamate  (cytosol)
   Genes: cbra:A6J81_09345 or cbra:A6J81_09335

3. L-threo-3-Methylaspartate ammonia-lyase, EC 4.3.1.2
   L-threo-3-Methylaspartate -> Mesaconate + NH3  (cytosol)
   Genes: cwe:CO701_15165